A KEGG organism pathway
Organism: Anser cygnoides (swan goose) (Eukaryotes > Animals > Birds > Anseriformes)
Derived from the reference map by orthology, which does not show that the pathway is active here.

[Reaction sequence 1]
(1) Uracil <=> 5,6-Dihydrouracil. 5,6-Dihydrouracil + NADP+ <=> Uracil + NADPH + H+ (R00978, EC 1.3.1.2). Catalysed by dihydropyrimidine dehydrogenase (NADP+): DPYD (106039427).
(2) 5,6-Dihydrouracil <=> 3-Ureidopropionate. 5,6-Dihydrouracil + H2O <=> 3-Ureidopropionate (R02269, EC 3.5.2.2). Catalysed by dihydropyrimidinase: DPYS (106035239).
(3) 3-Ureidopropionate <=> beta-Alanine. 3-Ureidopropionate + H2O <=> beta-Alanine + CO2 + Ammonia (R00905, EC 3.5.1.6). Catalysed by beta-ureidopropionase: UPB1 (106031444).
(4) New starting compound: Thymine => (R)-5,6-Dihydrothymine. (R)-5,6-Dihydrothymine + NADP+ <=> Thymine + NADPH + H+ (R01415, EC 1.3.1.2). Catalysed by dihydropyrimidine dehydrogenase (NADP+): DPYD.
(5) (R)-5,6-Dihydrothymine => (R)-3-Ureidoisobutyrate. (R)-5,6-Dihydrothymine + H2O <=> (R)-3-Ureidoisobutyrate (R03055, EC 3.5.2.2). Catalysed by dihydropyrimidinase: DPYS.
(6) (R)-3-Ureidoisobutyrate => (R)-3-Amino-2-methylpropanoate. (R)-3-Ureidoisobutyrate + H2O <=> (R)-3-Amino-2-methylpropanoate + CO2 + Ammonia (R04666, EC 3.5.1.6). Catalysed by beta-ureidopropionase: UPB1.

[Reaction sequence 2 (genes listed for only part of it)]
(1) Propanoyl-CoA <=> Propenoyl-CoA. Electron-transferring flavoprotein + Propanoyl-CoA <=> Reduced electron-transferring flavoprotein + Propenoyl-CoA (R04432, EC 1.3.8.1). Catalysed by butyryl-CoA dehydrogenase: ACADS (106031343). Alternatively: Propanoyl-CoA + Oxygen <=> Propenoyl-CoA + Hydrogen peroxide (R12356, EC 1.3.3.6). Catalysed by acyl-CoA oxidase: ACOX1 (106034764), ACOX3 (106034787).
(2) Propenoyl-CoA <=> 3-Hydroxypropionyl-CoA. 3-Hydroxypropionyl-CoA <=> Propenoyl-CoA + H2O (R03045, EC 4.2.1.17). Catalysed by enoyl-CoA hydratase: ECHS1 (106030578); enoyl-CoA hydratase / 3-hydroxyacyl-CoA dehydrogenase / 3,2-trans-enoyl-CoA isomerase: EHHADH (106039208); enoyl-CoA hydratase / long-chain 3-hydroxyacyl-CoA dehydrogenase: 106048383, 136790573.
(3) 3-Hydroxypropionyl-CoA <=> 3-Hydroxypropanoate. 3-Hydroxypropanoate + CoA <=> 3-Hydroxypropionyl-CoA + H2O (R03158, EC 3.1.2.4). Catalysed by 3-hydroxyisobutyryl-CoA hydrolase: HIBCH (106034492).
(4) 3-Hydroxypropanoate <=> 3-Oxopropanoate. Reaction R01608. No gene is listed for this step.
(5) 3-Oxopropanoate => Acetyl-CoA. 3-Oxopropanoate + CoA + NAD+ <=> Acetyl-CoA + CO2 + NADH + H+ (R00705, EC 1.2.1.18, 1.2.1.27). Catalysed by malonate-semialdehyde dehydrogenase (acetylating) / methylmalonate-semialdehyde dehydrogenase: ALDH6A1 (106038826). Alternatively: 3-Oxopropanoate + CoA + NADP+ <=> Acetyl-CoA + CO2 + NADPH + H+ (R00706, EC 1.2.1.18). Catalysed by malonate-semialdehyde dehydrogenase (acetylating) / methylmalonate-semialdehyde dehydrogenase: ALDH6A1.

[Further reactions]
- beta-Alanine <=> 3-Oxopropanoate. beta-Alanine + 2-Oxoglutarate <=> 3-Oxopropanoate + L-Glutamate (R00908, EC 2.6.1.19). Catalysed by 4-aminobutyrate aminotransferase / (S)-3-amino-2-methylpropionate transaminase: ABAT (106046330).
- beta-Alanine <=> beta-Alanyl-L-lysine. ATP + L-Lysine + beta-Alanine <=> ADP + Orthophosphate + beta-Alanyl-L-lysine (R00910, EC 6.3.2.11). Catalysed by carnosine synthase: CARNS1 (106048295).
- beta-Alanine => beta-Alanyl-L-arginine. ATP + L-Arginine + beta-Alanine <=> ADP + Orthophosphate + beta-Alanyl-L-arginine (R00912, EC 6.3.2.11). Catalysed by carnosine synthase: CARNS1.
- beta-Alanine => Carnosine. ATP + L-Histidine + beta-Alanine <=> ADP + Orthophosphate + Carnosine (R01164, EC 6.3.2.11). Catalysed by carnosine synthase: CARNS1.
- Carnosine => beta-Alanine + L-Histidine. Carnosine + H2O <=> beta-Alanine + L-Histidine (R01166, EC 3.4.13.18, 3.4.13.20). Catalysed by beta-Ala-His dipeptidase: CNDP1 (106035949); cytosolic nonspecific dipeptidase: CNDP2 (106036016).
- beta-Alanine => beta-Alanyl-N(pi)-methyl-L-histidine. ATP + N(pi)-Methyl-L-histidine + beta-Alanine <=> ADP + Orthophosphate + beta-Alanyl-N(pi)-methyl-L-histidine (R03286, EC 6.3.2.11). Catalysed by carnosine synthase: CARNS1.
- beta-Alanyl-N(pi)-methyl-L-histidine => beta-Alanine. beta-Alanyl-N(pi)-methyl-L-histidine + H2O <=> beta-Alanine + N(pi)-Methyl-L-histidine (R03288, EC 3.4.13.20). Catalysed by beta-Ala-His dipeptidase: CNDP1.
- L-Aspartate => beta-Alanine. L-Aspartate <=> beta-Alanine + CO2 (R00489, EC 4.1.1.11, 4.1.1.15). Catalysed by glutamate decarboxylase: GAD1 (106029983), GAD2 (106048103); sulfinoalanine decarboxylase / aspartate 1-decarboxylase: GADL1 (106043336), CSAD (125181430).
- Malonyl-CoA => Acetyl-CoA. Malonyl-CoA <=> Acetyl-CoA + CO2 (R00233, EC 4.1.1.9). Catalysed by malonyl-CoA decarboxylase: MLYCD (106044838).
- Spermine => Spermidine + 3-Aminopropanal. Spermine + Oxygen + H2O <=> Spermidine + 3-Aminopropanal + Hydrogen peroxide (R09076, EC 1.5.3.16). Catalysed by spermine oxidase: SMOX (106036754).
- 3-Aminopropanal => beta-Alanine. 3-Aminopropanal + NAD+ + H2O <=> beta-Alanine + NADH + H+ (R00904, EC 1.2.1.3, 1.2.1.5). Catalysed by aldehyde dehydrogenase (NAD+): ALDH2 (106031106), 106045763, 106045817, 136786316; aldehyde dehydrogenase (NAD(P)+): 106048259, 106048260; aldehyde dehydrogenase family 9 member A1: ALDH9A1 (106047784); aldehyde dehydrogenase family 7 member A1: ALDH7A1 (106046528).
- 4-Aminobutyraldehyde => 4-Aminobutanoate. 4-Aminobutyraldehyde + NAD+ + H2O <=> 4-Aminobutanoate + NADH + H+ (R02549, EC 1.2.1.3). Catalysed by aldehyde dehydrogenase (NAD+): ALDH2, 106045763, 106045817, 136786316; aldehyde dehydrogenase family 9 member A1: ALDH9A1; aldehyde dehydrogenase family 7 member A1: ALDH7A1.
- 1,3-Diaminopropane => 3-Aminopropanal. 1,3-Diaminopropane + Oxygen + H2O <=> 3-Aminopropanal + Ammonia + Hydrogen peroxide (R03139, EC 1.4.3.21). Catalysed by primary-amine oxidase: 106048001, 106048002.

The pathway described above: beta-Alanine metabolism - Anser cygnoides (swan goose)
KEGG pathway acyg00410
Class: Metabolism > Metabolism of other amino acids

[Modules complete in this genome]
- Pyrimidine degradation, uracil => beta-alanine, thymine => 3-aminoisobutanoate (M00046)
